Trehalose biosynthesis in Mycobacterium decipiens

Class: Glycan biosynthesis. Proteins placed by automatic annotation (unreviewed entries).

Member: trehalose-phosphatase (EC 3.1.3.12). Genes: B8W66_00960 (A0A1X2M081)
  alpha,alpha-trehalose 6-phosphate + H2O = alpha,alpha-trehalose + phosphate [RHEA:23420]
Other members. Genes: B8W66_09230 (A0A1X2LW10)
